One subsystem of Flavobacteria_sp._BBFL7_SEED_model (yw595/SEED), a genome-scale metabolic model of Flavobacteria bacterium BBFL7: 9 reactions and 6 genes.
The model file names no subsystems; reactions are grouped by the subsystem or pathway that their identifiers have in BiGG, VMH, KEGG or MetaCyc, so a group may be only a fragment of its pathway.

1. GTP 7,8-8,9-dihydrolase (pyrophosphate-forming), EC 3.5.4.25
   3 H2O + GTP -> PPi + Formate + H+ + 2,5-Diamino-6-(5'-phosphoribosylamino)-4-pyrimidineone  (cytosol)
   Genes: peg.1225

2. 2,5-Diamino-6-hydroxy-4-(5-phosphoribosylamino)-pyrimidine, EC 3.5.4.26
   H2O + H+ + 2,5-Diamino-6-(5'-phosphoribosylamino)-4-pyrimidineone -> NH3 + 5-Amino-6--5-phosphoribosylaminouracil  (cytosol)
   Genes: peg.1392

3. 5-amino-6-(5-phosphoribitylamino)uracil:NADP+ 1'-oxidoreductase, EC 1.1.1.193
   NADP + 5-Amino-6--5-phosphoribitylaminouracil <-> NADPH + H+ + 5-Amino-6--5-phosphoribosylaminouracil  (cytosol)
   Genes: peg.1392

4. 3,4-Dihydroxy-2-butanone 4-phosphate synthase, EC 4.1.99.12
   D-Ribulose5-phosphate -> Formate + H+ + 3-4-dihydroxy-2-butanone4-phosphate  (cytosol)
   Genes: peg.1225

5. 6,7-Dimethyl-8-(1-D-ribityl)lumazine:6,7-dimethyl-8-(1-D-ribityl), EC 2.5.1.78
   4--1-D-Ribitylamino-5-aminouracil + 3-4-dihydroxy-2-butanone4-phosphate <-> 2 H2O + Phosphate + H+ + 6-7-Dimethyl-8--1-D-ribityllumazine  (cytosol)
   Genes: peg.1322

6. 6,7-Dimethyl-8-(1-D-ribityl)lumazine:6,7-dimethyl-8-(1-D-ribityl), EC 2.5.1.9
   2 6-7-Dimethyl-8--1-D-ribityllumazine -> Riboflavin + 4--1-D-Ribitylamino-5-aminouracil  (cytosol)
   Genes: peg.2317

7. ATP:riboflavin 5'-phosphotransferase, EC 2.7.1.26
   ATP + Riboflavin <-> ADP + FMN  (cytosol)
   Genes: peg.2664

8. ATP:FMN adenylyltransferase, EC 2.7.7.2
   ATP + FMN -> PPi + FAD  (cytosol)
   Genes: peg.2664

9. pyrimidine phosphatase, EC 3.1.3.-
   H2O + 5-Amino-6--5-phosphoribitylaminouracil -> Phosphate + H+ + 4--1-D-Ribitylamino-5-aminouracil  (cytosol)
   Genes: AUTOCOMPLETION

Subsystem: Riboflavin metabolism